# Vesicle trafficking > post-Golgi trafficking > vesicle tethering > RAB-GTPase activities > H-class RAB GTPase

Organism: Solanum tuberosum
Source: MapMan bin assignment (PLAZA 5.0)

Genes assigned to this bin (3):
- LOC102585175 (ras-related protein RABH1b)
- LOC102600575 (ras-related protein RABH1e)
- LOC102603643 (ras-related protein RABH1e)

Identifier: 22.3.4.1.8
Parent bin: Vesicle trafficking > post-Golgi trafficking > vesicle tethering > RAB-GTPase activities
